Pathway: Polyketide sugar unit biosynthesis - Gordonia rubripertincta
KEGG pathway gru00523
Organism: Gordonia rubripertincta (Prokaryotes > Bacteria > Actinomycetota > Gordonia)
The steps and any description are KEGG's general ones. This genome's genes are matched to them by orthology.
Class: Metabolism > Metabolism of terpenoids and polyketides

dTDP-L-Rha biosynthesis, Glc-1P => dTDP-L-Rha (module M00793, complete in this genome)
Step 1: D-Glucose 1-phosphate => dTDP-glucose. dTTP + D-Glucose 1-phosphate <=> Diphosphate + dTDP-glucose (R02328, EC 2.7.7.24). Catalysed by glucose-1-phosphate thymidylyltransferase: rmlA (GCWB2_02805).
Step 2: dTDP-glucose => dTDP-4-oxo-6-deoxy-D-glucose. dTDP-glucose <=> dTDP-4-oxo-6-deoxy-D-glucose + H2O (R06513, EC 4.2.1.46). Catalysed by dTDP-glucose 4,6-dehydratase: rmlB (GCWB2_02800).
Step 3: dTDP-4-oxo-6-deoxy-D-glucose <=> dTDP-4-dehydro-beta-L-rhamnose (R06514, EC 5.1.3.13). Catalysed by dTDP-4-dehydrorhamnose 3,5-epimerase: rmlC (GCWB2_02810).
Step 4: dTDP-4-dehydro-beta-L-rhamnose => dTDP-L-rhamnose. dTDP-L-rhamnose + NADP+ <=> dTDP-4-dehydro-beta-L-rhamnose + NADPH + H+ (R02777, EC 1.1.1.133). Catalysed by dTDP-4-dehydrorhamnose reductase: rmlD (GCWB2_09090).

Modules complete in this genome
dTDP-L-Rha biosynthesis, Glc-1P => dTDP-L-Rha (M00793)
